Hypericibacter-adhaerens (paromita98/RECONSTRUCTION-OF-GENOME-SCALE-METABOLIC-MODEL): acetaldehyde biosynthesis I
Organism: Hypericibacter adhaerens
17 reactions and 3 genes.

1. Ethanol:NAD+ oxidoreductase, EC 1.1.1.1
   NAD + Ethanol <=> H+ + NADH + Acetaldehyde  (cytosol)
   Genes: NZ_CP042582_1_1403109_1404215

2. Glycerol:NAD+ oxidoreductase, EC 1.1.1.21, 1.1.1.139
   NAD + Glycerol <=> H+ + NADH + D-Glyceraldehyde  (cytosol)
   Genes: NZ_CP042582_1_1403109_1404215 or NZ_CP042582_1_4538686_4539510 or NZ_CP042582_1_4682220_4681402

3. Retinol:NAD+ oxidoreductase, EC 1.1.1.1
   NAD + Retinol <=> H+ + NADH + Retinal  (cytosol)
   Genes: NZ_CP042582_1_1403109_1404215

4. Propane-1,3-diol:NAD+ 1-oxidoreductase, EC 1.1.1.1
   H+ + NADH + Propanal <=> NAD + Optal  (cytosol)
   Genes: NZ_CP042582_1_1403109_1404215

5. Phenylethylalcohol:NAD+ oxidoreductase, EC 1.1.1.1
   NAD + 2-phenylethanol <=> H+ + NADH + alpha-Tolualdehyde  (cytosol)
   Genes: NZ_CP042582_1_1403109_1404215

6. 4-Hydroxyphenylethanol:NAD+ oxidoreductase, EC 1.1.1.1
   NAD + Tyrosol <=> H+ + NADH + 4-Hydroxyphenylacetaldehyde  (cytosol)
   Genes: NZ_CP042582_1_1403109_1404215

7. rxn03282, EC 1.1.1.1
   NAD + 5beta-Cholestane-3alpha,7alpha,26-triol <=> H+ + NADH + 3alpha,7alpha-Dihydroxy-5beta-cholestan-26-al  (cytosol)
   Genes: NZ_CP042582_1_1403109_1404215

8. 3,4-Dihydroxyphenylethyleneglycol:NAD+ oxidoreductase, EC 1.1.1.1
   NAD + 3,4-Dihydroxyphenylethyleneglycol <=> H+ + NADH + 3,4-Dihydroxymandelaldehyde  (cytosol)
   Genes: NZ_CP042582_1_1403109_1404215

9. 3-Methylbutanol:NAD(P) oxidoreductase, EC 1.1.1.1
   NAD + Isoamyl alcohol <=> H+ + NADH + 3-Methylbutanal  (cytosol)
   Genes: NZ_CP042582_1_1403109_1404215

10. 1-hydroxymethylnaphthalene:NAD+ oxidoreductase, EC 1.1.1.1
   NAD + 1-Naphthalenemethanol <=> H+ + NADH + 1-Naphthaldehyde  (cytosol)
   Genes: NZ_CP042582_1_1403109_1404215

11. (2-naphthyl)methanol:NAD+ oxidoreductase, EC 1.1.1.1
   NAD + (2-Naphthyl)methanol <=> H+ + NADH + 2-Naphthaldehyde  (cytosol)
   Genes: NZ_CP042582_1_1403109_1404215

12. Trichloroethanol:NAD+ oxidoreductase, EC 1.1.1.1
   H+ + NADH + Chloral hydrate => H2O + NAD + Trichloroethanol  (cytosol)
   Genes: NZ_CP042582_1_1403109_1404215

13. alcophosphamide:NAD+ oxidoreductase, EC 1.1.1.1
   H+ + NADH + Aldophosphamide <=> NAD + Alcophosphamide  (cytosol)
   Genes: NZ_CP042582_1_1403109_1404215

14. 2-phenyl-1,3-propanediol monocarbamate:NAD+ oxidoreductase, EC 1.1.1.1
   NAD + 2-Phenyl-1,3-propanediol monocarbamate <=> H+ + NADH + 3-Carbamoyl-2-phenylpropionaldehyde  (cytosol)
   Genes: NZ_CP042582_1_1403109_1404215

15. 4-hydroxy-5-phenyltetrahydro-1,3-oxazin-2-one:NAD+ oxidoreductase, EC 1.1.1.1
   NAD + 4-Hydroxy-5-phenyltetrahydro-1,3-oxazin-2-one <=> H+ + NADH + 5-Phenyl-1,3-oxazinane-2,4-dione  (cytosol)
   Genes: NZ_CP042582_1_1403109_1404215

16. trans-3-Chloro-2-propene-1-ol:NAD+ oxidoreductase, EC 1.1.1.1
   NAD + trans-3-Chloro-2-propene-1-ol <=> H+ + NADH + 3-Chloroallyl aldehyde  (cytosol)
   Genes: NZ_CP042582_1_1403109_1404215

17. cis-3-Chloro-2-propene-1-ol:NAD+ oxidoreductase, EC 1.1.1.1
   NAD + cis-3-Chloro-2-propene-1-ol <=> H+ + NADH + cis-3-Chloroallyl aldehyde  (cytosol)
   Genes: NZ_CP042582_1_1403109_1404215

Genes: NZ_CP042582_1_1403109_1404215, NZ_CP042582_1_4538686_4539510, NZ_CP042582_1_4682220_4681402